A KEGG organism pathway
Organism: Crocodylus porosus (Australian saltwater crocodile) (Eukaryotes > Animals > Reptiles > Crocodylia)
Derived from the reference map by orthology, which does not show that the pathway is active here.

Reactions:
- Ammonia => Carbamoyl phosphate. 2 ATP + Ammonia + CO2 + H2O <=> 2 ADP + Orthophosphate + Carbamoyl phosphate (R00149, EC 6.3.4.16). Catalysed by carbamoyl-phosphate synthase (ammonia): CPS1 (109323109).
- Ammonia => L-Glutamine. ATP + L-Glutamate + Ammonia <=> ADP + Orthophosphate + L-Glutamine (R00253, EC 6.3.1.2). Catalysed by glutamine synthetase: GLUL (109307189), 109313836.
- L-Glutamate <=> Ammonia. L-Glutamate + NAD+ + H2O <=> 2-Oxoglutarate + Ammonia + NADH + H+ (R00243, EC 1.4.1.3). Catalysed by glutamate dehydrogenase (NAD(P)+): 109310237, GLUD1 (109324151).
- L-Glutamate <=> Ammonia. L-Glutamate + NADP+ + H2O <=> 2-Oxoglutarate + Ammonia + NADPH + H+ (R00248, EC 1.4.1.3). Catalysed by glutamate dehydrogenase (NAD(P)+): 109310237, GLUD1.
- CO2 => HCO3-. HCO3- + H+ <=> CO2 + H2O (R10092, EC 4.2.1.1). Catalysed by carbonic anhydrase: CA12 (109308926), CA7 (109310620), CA5A (109310702), 109312806, CA6 (109314447), CA1 (109316423), 109316488, CA8 (109318959), 109320034, 109320049, 109321008; carbonic anhydrase 2: 109320129; carbonic anhydrase 4: CA4 (109317151).

Compounds on the reference map, across all species:
Oxygen; CO2; Ammonia; L-Glutamate; Formate; L-Glutamine; Nitrite; Carbamoyl phosphate; Hydroxylamine; Nitrate; HCO3-; Formamide; Nitric oxide; Nitrogen; Nitrile; Nitrous oxide; Cyanate; Carbamate; Hydrazine; Nitroalkane

This pathway is Nitrogen metabolism - Crocodylus porosus (Australian saltwater crocodile).
KEGG pathway cpoo00910
Class: Metabolism > Energy metabolism

The biological process of the nitrogen cycle is a complex interplay among different microorganisms catalyzing different reactions, where nitrogen is found in various oxidation states ranging from +5 in nitrate to -3 in ammonia. The core nitrogen cycle involves four reduction pathways and two oxidation pathways. Nitrogen fixation is the process of reducing atmospheric molecular nitrogen to ammonia, a biologically useful reduced form incorporated into amino acids and other vital compounds. The ability of fixing atmospheric nitrogen by the nitrogenase enzyme complex is present in restricted prokaryotes (diazotrophs). The other reduction pathways are assimilatory nitrate reduction and dissimilatory nitrate reduction both for conversion to ammonia, and denitrification. Denitrification is a respiration in which nitrate or nitrite is reduced as a terminal electron acceptor under low oxygen or anoxic conditions, producing gaseous nitrogen compounds (N2, NO and N2O) to the atmosphere. The two oxidation pathways are nitrification and anaerobic ammonium oxidation (anammox). Nitrification is the oxidation of ammonia (NH3) with oxygen into nitrite followed by the oxidation of nitrite into nitrate. The first step is performed by ammonia-oxidizing microorganisms (e.g., Nitrosomonas and Nitrosococcus) and the second step by nitrite-oxidizing microorganisms (e.g., Nitrobacter). Anammox is a biochemical process of oxidizing ammonium (NH4+) into dinitrogen gas (N2) using nitrite as an electron acceptor. It occurs in the anammoxosome, a membrane bound compartment inside the cytoplasm, of anammox bacteria (e.g., Planctomycetes).

Related pathways:
- Arginine biosynthesis; Alanine, aspartate and glutamate metabolism; Glyoxylate and dicarboxylate metabolism
